D-gluconate degradation in Hanseniaspora opuntiae

Class: Carbohydrate acid metabolism. Proteins placed by automatic annotation (unreviewed entries).

Member: gluconokinase (EC 2.7.1.12). Genes: AWRI3578_g3833 (A0A1E5R438)
  D-gluconate + ATP = 6-phospho-D-gluconate + ADP + H(+) [RHEA:19433]
